One subsystem of AGORA2 Fusobacterium nucleatum subsp polymorphum ATCC 10953, a genome-scale metabolic model of Fusobacterium nucleatum subsp polymorphum ATCC 10953, version 2.01: 4 reactions and 4 genes.

1. 2-Isopentenyl-diphosphate:ATP delta2-isopentenyltransferase
   ATP + Dimethylallyl diphosphate + H+ ⇌ Isopentenyladenosine-5-triphosphate + Diphosphate  (cytosol)
   Genes: folP or FNP_RS08985

2. O-Acetyl-L-serine acetate-lyase (adding N6-substituted adenine)
   O-Acetyl-L-serine + trans-Zeatin ⇌ Acetate + H+ + Lupinate  (cytosol)
   Genes: aroF

3. 2-Isopentenyl-diphosphate:ADP delta2-isopentenyltransferase
   ADP + Dimethylallyl diphosphate + H+ ⇌ Isopnetenyladenosine-5-diphosphate + Diphosphate  (cytosol)
   Genes: FNP_RS08985 or folP

4. Thiazole tautomerase (TenI)
   2-[(2R,5Z)-2-Carboxy-4-methylthiazol-5(2H)-ylidene]ethyl phosphate ⇌ 4-Methyl-5-[2-(phosphonooxy)ethyl]-1,3-thiazole-2-carboxylate  (cytosol)
   Genes: 393480.8.814_3.peg

Genes: folP, FNP_RS08985, aroF, 393480.8.814_3.peg

Subsystem: Zeatin biosynthesis